EMBL GEMs Paenibacillus popilliae ATCC 14706: genome-scale metabolic model of Paenibacillus popilliae ATCC 14706
Built automatically with CarveMe from the RefSeq genome (Machado et al. 2018, PMID 30192979).

The model has 1135 reactions, 879 metabolites and 550 genes. Metabolites by compartment: cytosol 630, extracellular space 135, periplasm 114.
The model file names no subsystems; reactions are grouped by the subsystem or pathway that their identifiers have in BiGG, VMH, KEGG or MetaCyc, so a group may be only a fragment of its pathway.

Subsystems (reactions, genes):
- Exchange and demand reactions: 134, 0
- Cell Envelope Biosynthesis: 98, 44
- Glycerophospholipid metabolism: 87, 14
- Cofactor and Prosthetic Group Biosynthesis: 85, 81
- Nucleotide Salvage Pathway: 81, 45
- Transport: 69, 67
- Transport, Inner Membrane: 63, 22
- Transport, Outer Membrane Porin: 52, 2
- Alternate Carbon Metabolism: 48, 38
- Transport, extracellular: 30, 15
- Membrane Lipid Metabolism: 28, 11
- Inorganic Ion Transport and Metabolism: 23, 13
- Purine and Pyrimidine Biosynthesis: 20, 21
- Glycolysis / Gluconeogenesis: 18, 22
- Tyrosine, Tryptophan, and Phenylalanine Metabolism: 17, 17
- Methionine Metabolism: 15, 8
- Threonine and Lysine Metabolism: 14, 13
- Arginine and proline metabolism: 13, 12
- Cysteine Metabolism: 12, 14
- Nucleotides and nucleic acids: 11, 6
- Reactions with no subsystem: 11, 8
- Murein Recycling: 10, 3
- Citric Acid Cycle: 10, 13
- Pentose phosphate pathway: 10, 12
- Transport, Outer Membrane: 8, 2
- Folate Metabolism: 8, 6
- Oxidative Phosphorylation: 7, 10
- 4 hydroxyphenylacetate catabolism: 6, 2
- Carbohydrates and related molecules: 6, 6
- Anaplerotic Reactions: 6, 7
- Pyruvate metabolism: 5, 4
- Vitamins and Cofactor Biosynthesis: 5, 6
- Fatty Acid Metabolism: 5, 0
- Glycine and Serine Metabolism: 5, 6
- Murein Biosynthesis: 5, 4
- Amino acids and related molecules: 5, 2
- Nitrogen metabolism: 5, 1
- Alanine and Aspartate Metabolism: 4, 6
- NAD Metabolism: 4, 3
- Lipopolysaccharide Biosynthesis / Recycling: 4, 0
- Membrane bioenergetics: 3, 9
- Galactose metabolism: 3, 0
- Central Metabolism: 3, 5
- Glutamate metabolism: 3, 5
- Valine, leucine, and isoleucine metabolism: 3, 1
- Mannan Metabolism: 3, 1
- Valine, leucine and isoleucine degradation: 3, 4
- Nucleotide Metabolism: 2, 2
- Nucleotides: 2, 2
- Glycerolipid metabolism: 2, 3
- Butanoate metabolism: 2, 2
- Aromatic Compounds Degradation, Toluene Pathway: 2, 0
- Pyrimidine metabolism: 2, 2
- Folate biosynthesis: 2, 2
- Riboflavin metabolism: 2, 2
- Fructose and mannose metabolism: 2, 2
- Putative Transporters: 2, 2
- Glyoxylate and dicarboxylate metabolism: 2, 1
- Methylglyoxal Metabolism: 2, 3
- Mannitol Metabolism: 2, 1
- Biomass and maintenance functions: 2, 3
- TCA cycle: 2, 3
- Gluconeogenesis: 2, 0
- Pentose and glucuronate interconversions: 2, 1
- Glycine, serine, alanine, and threonine metabolism: 2, 1
- Tyrosine metabolism: 1, 0
- Aminosugars metabolism: 1, 0
- Vitamins & Cofactor Biosynthesis: 1, 1
- Coenzymes and prosthetic groups: 1, 0
- Purine metabolism (De novo): 1, 2
- Sulfur metabolism: 1, 1
- Fatty acid synthesis: 1, 0
- Alternate Carbon and Nitrogen source, Amines and Polyamines Metabolism: 1, 1
- UTP/CTP de novo Synthesis: 1, 1
- Fatty acid activation: 1, 0
- Energy Metabolism: 1, 0
- Respiratory chain: 1, 0
- Glycine, serine and threonine metabolism: 1, 0
- One carbon pool by folate: 1, 0
- DGLU transport: 1, 0
- Glyoxylate Metabolism: 1, 1
- Calvin cycle/Pentose phosphate pathway: 1, 0
- Starch and sucrose metabolism: 1, 1
- Wood Ljungadhl Pathway: 1, 0
- Nicotinate and nicotinamide metabolism: 1, 1
- Purine metabolism: 1, 1
- Nitrite metabolism: 1, 1
- Photorespiration/Glyoxylate Degredation: 1, 1
- Amino Acid Metabolism: 1, 0
- Histidine metabolism: 1, 1
- Secondary transporters: 1, 0
- Glycogen and sucrose metabolism: 1, 1
- Lipopolysaccharide biosynthesis: 1, 1
- Cofactor and Prosthetic Group Metabolism: 1, 4
- Tryptophan metabolism: 1, 3
- Aminosugar metabolism: 1, 2

Biomass reaction Biomass reaction: 0.000215957 10-Formyltetrahydrofolate + 0.497466 L-Alanine + 0.000215957 S-Adenosyl-L-methionine + 0.286451 L-Arginine + 0.233442 L-Asparagine + 0.233442 L-Aspartate + 52.4155 ATP + 0.00504062 Calcium + 0.00504062 Chloride + 0.000557809 Coenzyme A + 9.68419e-05 Co2+ + 0.129292 CTP + 0.000686609 Cu2+ + 0.0886878 L-Cysteine + 0.0253397 DATP + 0.0261638 DCTP + 0.0261638 DGTP + 0.0253397 DTTP + 0.000215957 Flavin adenine dinucleotide oxidized + 0.00650293 Fe2+ + 0.00756142 Fe3+ + 0.254849 L-Glutamine + 0.254849 L-Glutamate + 0.59329 Glycine + 0.208303 GTP + 47.0666 H2O + 0.0917461 L-Histidine + 0.281354 L-Isoleucine + 0.189029 Potassium + 0.436303 L-Leucine + 0.332324 L-Lysine + 0.148832 L-Methionine + 0.00840103 Magnesium + 0.000215957 5,10-Methylenetetrahydrofolate + 0.000669178 Mn2+ + 9.68419e-05 Menaquinol 8 + 0.00177318 Nicotinamide adenine dinucleotide + 0.000432883 Nicotinamide adenine dinucleotide phosphate + 0.179414 L-Phenylalanine + 0.214074 L-Proline + 0.000215957 Pyridoxal 5'-phosphate + 0.000215957 Riboflavin + 0.208977 L-Serine + 0.004201 Sulfate + 0.000215957 5,6,7,8-Tetrahydrofolate + 0.000215957 Thiamine diphosphate + 0.245675 L-Threonine + 0.0550478 L-Tryptophan + 0.133541 L-Tyrosine + 0.0968419 Undecaprenyl-diphospho-N-acetylmuramoyl-(N-acetylglucosamine)-L-ala-D-glu-meso-2,6-diaminopimeloyl-D-ala-D-ala + 0.139553 UTP + 0.409798 L-Valine + 0.000330231 Zinc => 52.2462 ADP + 52.2462 H+ + 52.242 Phosphate + 0.749462 Diphosphate